Enterococcus cecorum isolate CIRMBP-1287

Carbohydrate-active enzymes of this genome, by CAZy family (locus or protein name [GenBank protein]).
Taxonomy ID: 44008
Lineage: cellular organisms; Bacteria; Bacillati; Bacillota; Bacilli; Lactobacillales; Enterococcaceae; Enterococcus
Glycoside Hydrolases (GH) in 46 proteins; GlycosylTransferases (GT) in 23 proteins; Polysaccharide Lyases (PL) in 1 proteins; Carbohydrate Esterases (CE) in 2 proteins; Carbohydrate-Binding Modules (CBM) in 7 proteins

GH1 (12): CIRMBP1287_01964 [CAI3521369.1]; CIRMBP1287_02216 (fragment) [CAI3522968.1]; CIRMBP1287_02217 (fragment) [CAI3522972.1]; CIRMBP1287_00071 [CAI3468160.1]; CIRMBP1287_00133 [CAI3474906.1]; CIRMBP1287_01971 [CAI3521416.1]; CIRMBP1287_01685 [CAI3519426.1]; CIRMBP1287_00598 (Ascb_1) [CAI3505454.1]; CIRMBP1287_00067 [CAI3467617.1]; CIRMBP1287_02305 (LacG) [CAI3523313.1]; CIRMBP1287_00950 (Ascb_2) [CAI3514229.1]; CIRMBP1287_02442 [CAI3523796.1]
GH2 (2): CIRMBP1287_00241 [CAI3483017.1]; CIRMBP1287_02291 (UidA) [CAI3523258.1]
GH3 (1): CIRMBP1287_02285 [CAI3523235.1]
GH13 (5): CIRMBP1287_02281 [CAI3523219.1]; CIRMBP1287_01793 [CAI3520177.1]; CIRMBP1287_00682 (GtfA) [CAI3508884.1]; CIRMBP1287_01397 [CAI3517572.1]; CIRMBP1287_01792 [CAI3520170.1]
GH20 (1): CIRMBP1287_01972 [CAI3521423.1]
GH23 (3): CIRMBP1287_01606 [CAI3519026.1]; CIRMBP1287_00029 [CAI3463828.1]; CIRMBP1287_00357 [CAI3492259.1]
GH25 (1): CIRMBP1287_01547 [CAI3518612.1]
GH29 (1): CIRMBP1287_02334 [CAI3523427.1]
GH32 (2): CIRMBP1287_01806 [CAI3520271.1]; CIRMBP1287_01241 [CAI3516502.1]
GH35 (2): CIRMBP1287_00239 [CAI3482877.1]; CIRMBP1287_00421 [CAI3496396.1]
GH36 (2): CIRMBP1287_00681 [CAI3508847.1]; CIRMBP1287_00240 [CAI3482942.1]
GH38 (1): CIRMBP1287_01973 [CAI3521430.1]
GH65 (2): CIRMBP1287_02204 [CAI3522914.1]; CIRMBP1287_02078 [CAI3522141.1]
GH73 (1): CIRMBP1287_01308 [CAI3516975.1]
GH73+CBM50+CBM50+CBM50+CBM50+CBM50+CBM50+CBM50 (1): CIRMBP1287_00227 [CAI3481934.1]
GH88 (1): CIRMBP1287_00414 [CAI3495952.1]
GH92 (1): CIRMBP1287_01976 [CAI3521451.1]
GH125 (1): CIRMBP1287_01974 [CAI3521437.1]
GH154 (1): CIRMBP1287_00419 [CAI3496273.1]
GH170 (2): CIRMBP1287_00609 [CAI3505892.1]; CIRMBP1287_00066 [CAI3467499.1]
GT2 (8): CIRMBP1287_01543 [CAI3518585.1]; CIRMBP1287_02418 [CAI3523713.1]; CIRMBP1287_02218 [CAI3522976.1]; CIRMBP1287_01546 [CAI3518605.1]; CIRMBP1287_01553 [CAI3518655.1]; CIRMBP1287_01554 [CAI3518662.1]; CIRMBP1287_01499 [CAI3518279.1]; CIRMBP1287_01552 [CAI3518648.1]
GT2+GT2 (1): CIRMBP1287_01542 [CAI3518578.1]
GT4 (3): CIRMBP1287_01475 [CAI3518112.1]; CIRMBP1287_00566 [CAI3504009.1]; CIRMBP1287_00615 [CAI3506168.1]
GT5 (1): CIRMBP1287_01399 (GlgA) [CAI3517586.1]
GT8 (2): CIRMBP1287_00569 [CAI3504117.1]; CIRMBP1287_01420 [CAI3517732.1]
GT28 (1): CIRMBP1287_01823 (MurG) [CAI3520390.1]
GT35 (1): CIRMBP1287_01398 [CAI3517579.1]
GT51 (3): CIRMBP1287_02118 [CAI3522419.1]; CIRMBP1287_00938 [CAI3514103.1]; CIRMBP1287_01225 [CAI3516390.1]
GT119 (2): CIRMBP1287_01281 [CAI3516784.1]; CIRMBP1287_00323 [CAI3489769.1]
GTnc (1): CIRMBP1287_00568 [CAI3504067.1]
CE4 (1): CIRMBP1287_02399 [CAI3523638.1]
CE9 (1): CIRMBP1287_01311 (NagA) [CAI3516996.1]
CBM34+GH13 (1): CIRMBP1287_01794 [CAI3520184.1]
CBM40+GH33 (1): CIRMBP1287_02367 [CAI3523558.1]
CBM48+GH13 (1): CIRMBP1287_01402 (GlgB) [CAI3517610.1]
CBM50 (2): CIRMBP1287_01118 [CAI3515599.1]; CIRMBP1287_01588 [CAI3518901.1]
CBM70+PL8 (1): CIRMBP1287_00040 [CAI3465195.1]